Protein homeostasis > protein quality control > smallHsp holdase chaperone activities > class-C-VII protein
Petunia axillaris, MapMan bin assignment (PLAZA 5.0)

Identifier: 19.1.8.7
Parent bin: Protein homeostasis > protein quality control > smallHsp holdase chaperone activities

Genes assigned to this bin (1):
- Peaxi162Scf00002g01721
